# Selenocompound metabolism - Actinacidiphila glaucinigra
KEGG pathway agla00450
Organism: Actinacidiphila glaucinigra (Prokaryotes > Bacteria > Actinomycetota > Actinacidiphila)
Projected from a reference pathway through KEGG orthologs, so not all of it need apply to this organism.
Class: Metabolism > Metabolism of other amino acids

## Reactions
  L-Selenocysteine => L-Alanine + Hydrogen selenide. L-Selenocysteine + Reduced acceptor <=> Hydrogen selenide + L-Alanine + Acceptor (R03599, EC 4.4.1.16). Catalysed by cysteine desulfurase / selenocysteine lyase: OIE69_29730.
  Hydrogen selenide => Selenophosphoric acid. ATP + Hydrogen selenide + H2O <=> AMP + Selenophosphoric acid + Orthophosphate (R03595, EC 2.7.9.3). Catalysed by selenide, water dikinase: selD (OIE69_00635), selD (OIE69_38490).
  L-Seryl-tRNA(Sec) + Selenophosphoric acid => L-Selenocysteinyl-tRNA(Sec). L-Seryl-tRNA(Sec) + Selenophosphoric acid <=> L-Selenocysteinyl-tRNA(Sec) + Orthophosphate (R08219, EC 2.9.1.1). Catalysed by L-seryl-tRNA(Ser) seleniumtransferase: selA (OIE69_00625), selA (OIE69_38505).
  Selenate => Adenylyl selenate. ATP + Selenate <=> Diphosphate + Adenylyl selenate (R04929, EC 2.7.7.4). Catalysed by sulfate adenylyltransferase subunit 1: OIE69_11595; sulfate adenylyltransferase subunit 2: cysD (OIE69_11590).
  Se-Methyl-L-selenocysteine => Methaneselenol. Se-Methyl-L-selenocysteine + H2O <=> Pyruvate + Ammonia + Methaneselenol (R09366, EC 4.4.1.1). Catalysed by cystathionine gamma-lyase: OIE69_20420.
  L-Selenocysteine => L-Selenocystathionine. O-Phosphorylhomoserine + L-Selenocysteine <=> L-Selenocystathionine + Orthophosphate (R04944, EC 2.5.1.48). Catalysed by cystathionine gamma-synthase: OIE69_16600.
  L-Selenocystathionine => Selenohomocysteine. L-Selenocystathionine + H2O <=> Selenohomocysteine + Ammonia + Pyruvate (R04941, EC 4.4.1.13). Catalysed by cysteine-S-conjugate beta-lyase: OIE69_37550.
  Selenohomocysteine => L-Selenomethionine. Selenohomocysteine + 5-Methyltetrahydropteroyltri-L-glutamate <=> L-Selenomethionine + Tetrahydropteroyltri-L-glutamate (R09365, EC 2.1.1.13). Catalysed by 5-methyltetrahydrofolate--homocysteine methyltransferase: metH (OIE69_31225).
  L-Selenomethionine => Methaneselenol. L-Selenomethionine + H2O <=> Methaneselenol + Ammonia + 2-Oxobutanoate (R04770, EC 4.4.1.1, 4.4.1.11). Catalysed by cystathionine gamma-lyase: OIE69_20420; methionine-gamma-lyase: OIE69_34270.
  L-Selenomethionine => Selenomethionyl-tRNA(Met). ATP + L-Selenomethionine + tRNA(Met) <=> AMP + Diphosphate + Selenomethionyl-tRNA(Met) (R04773, EC 6.1.1.10). Catalysed by methionyl-tRNA synthetase: metG (OIE69_21050).
  L-Selenocysteine => L-Selenocystathionine. O-Succinyl-L-homoserine + L-Selenocysteine <=> L-Selenocystathionine + Succinate (R04946, EC 2.5.1.48). Catalysed by cystathionine gamma-synthase: OIE69_16600.
  Selenite => Hydrogen selenide. Hydrogen selenide + 3 NADP+ + 3 H2O <=> Selenite + 3 NADPH + 5 H+ (R03596, EC 1.8.1.9). Catalysed by thioredoxin reductase (NADPH): OIE69_06735, trxB (OIE69_20565).
  Methylselenic acid => Methaneselenol. 2 NADPH + 2 H+ + Methylselenic acid <=> 2 NADP+ + 2 H2O + Methaneselenol (R09372, EC 1.8.1.9). Catalysed by thioredoxin reductase (NADPH): OIE69_06735, trxB.
